AMP biosynthesis via salvage pathway in Aspergillus ruber CBS 135680

Class: Purine metabolism. Proteins placed by automatic annotation (unreviewed entries).

Sub-pathway: AMP from adenine
Step 1 of 1: adenine phosphoribosyltransferase (EC 2.4.2.7). Genes: EURHEDRAFT_96291 (A0A017SBI1)
  AMP + diphosphate = 5-phospho-alpha-D-ribose 1-diphosphate + adenine [RHEA:16609]

Sub-pathway: AMP from adenosine
Step 1 of 1: adenosine kinase (EC 2.7.1.20). Genes: EURHEDRAFT_414228 (A0A017S9V8)
  adenosine + ATP = AMP + ADP + H(+) [RHEA:20824]
